Pathway: Citrate cycle (TCA cycle) - Leptotrichia alba
KEGG pathway lala00020
Organism: Leptotrichia alba (Prokaryotes > Bacteria > Fusobacteriota > Leptotrichia)
The steps and any description are KEGG's general ones. This genome's genes are matched to them by orthology.
Only part of this genome's gene assignments is listed here.
Class: Metabolism > Carbohydrate metabolism

The citrate cycle (TCA cycle, Krebs cycle) is an important aerobic pathway for the final steps of the oxidation of carbohydrates and fatty acids. The cycle starts with acetyl-CoA, the activated form of acetate, derived from glycolysis and pyruvate oxidation for carbohydrates and from beta oxidation of fatty acids. The two-carbon acetyl group in acetyl-CoA is transferred to the four-carbon compound of oxaloacetate to form the six-carbon compound of citrate. In a series of reactions two carbons in citrate are oxidized to CO2 and the reaction pathway supplies NADH for use in the oxidative phosphorylation and other metabolic processes. The pathway also supplies important precursor metabolites including 2-oxoglutarate. At the end of the cycle the remaining four-carbon part is transformed back to oxaloacetate. According to the genome sequence data, many organisms seem to lack genes for the full cycle, but contain genes for specific segments.

## Reactions
  Pyruvate <=> Acetyl-CoA. 2 Reduced ferredoxin + Acetyl-CoA + CO2 + 2 H+ <=> 2 Oxidized ferredoxin + Pyruvate + CoA (R01196, EC 1.2.7.1). Catalysed by pyruvate-ferredoxin/flavodoxin oxidoreductase: nifJ (AB8B28_10500).
  Oxaloacetate => Phosphoenolpyruvate. ATP + Oxaloacetate <=> ADP + Phosphoenolpyruvate + CO2 (R00341, EC 4.1.1.49). Catalysed by phosphoenolpyruvate carboxykinase (ATP): pckA (AB8B28_11800).

## Modules complete in this genome
  Pyruvate oxidation, pyruvate => acetyl-CoA (M00307)
